UDP-alpha-D-glucuronate biosynthesis in Desulforapulum autotrophicum HRM2

Class: Nucleotide-sugar biosynthesis. Proteins placed by automatic annotation (unreviewed entries).

Sub-pathway: UDP-alpha-D-glucuronate from UDP-alpha-D-glucose
Step 1 of 1: UDP-glucose 6-dehydrogenase (EC 1.1.1.22). Genes: ugd (HRM2_29740, C0QK31)
  UDP-alpha-D-glucose + 2 NAD(+) + H2O = UDP-alpha-D-glucuronate + 2 NADH + 3 H(+) [RHEA:23596]
